L-isoleucine biosynthesis in Penicillium roqueforti FM164

Class: Amino-acid biosynthesis. Proteins placed by automatic annotation (unreviewed entries).

Sub-pathway: 2-oxobutanoate from L-threonine
Step 1 of 1: threonine ammonia-lyase (EC 4.3.1.19). Genes: ILV1 (PROQFM164_S01g000492, W6PR60)
  L-threonine = 2-oxobutanoate + NH4(+) [RHEA:22108]

Sub-pathway: L-isoleucine from 2-oxobutanoate
Step 1 of 4: acetolactate synthase (EC 2.2.1.6). Genes: ILV2 (PROQFM164_S01g002644, W6PX95), PROQFM164_S02g001892 (W6Q6Z7)
  2 pyruvate + H(+) = (2S)-2-acetolactate + CO2 [RHEA:25249]
Step 2 of 4: ketol-acid reductoisomerase (NADP(+)) (EC 1.1.1.86); ketol-acid reductoisomerase [NAD(P)(+)] (EC 1.1.1.383). Genes: ilv-2 (PROQFM164_S01g002070, W6Q254)
  (2R)-2,3-dihydroxy-3-methylbutanoate + NADP(+) = (2S)-2-acetolactate + NADPH + H(+) [RHEA:22068]
  (2R,3R)-2,3-dihydroxy-3-methylpentanoate + NADP(+) = (S)-2-ethyl-2-hydroxy-3-oxobutanoate + NADPH + H(+) [RHEA:13493]
Step 3 of 4: dihydroxy-acid dehydratase (EC 4.2.1.9). Genes: PROQFM164_S02g000038 (W6Q6L1)
  (2R)-2,3-dihydroxy-3-methylbutanoate = 3-methyl-2-oxobutanoate + H2O [RHEA:24809]
  (2R,3R)-2,3-dihydroxy-3-methylpentanoate = (S)-3-methyl-2-oxopentanoate + H2O [RHEA:27694]
Step 3 of 4: dihydroxy-acid dehydratase (EC 4.2.1.9). Genes: PROQFM164_S01g001200 (W6PZL4), PROQFM164_S03g000489 (W6QBE9)
  (2R,3R)-2,3-dihydroxy-3-methylpentanoate = (S)-3-methyl-2-oxopentanoate + H2O [RHEA:27694]
  (2R)-2,3-dihydroxy-3-methylbutanoate = 3-methyl-2-oxobutanoate + H2O [RHEA:24809]

Not placed at a step:
Other members. Genes: ILV6 (PROQFM164_S01g001679, W6PUI1)
